Siroheme biosynthesis in Fusarium globosum

Class: Porphyrin-containing compound metabolism. Proteins placed by automatic annotation (unreviewed entries).

Sub-pathway: sirohydrochlorin from precorrin-2
Step 1 of 1: precorrin-2 dehydrogenase (EC 1.3.1.76). Genes: FGLOB1_7458 (A0A8H6D7P1)
  precorrin-2 + NAD(+) = sirohydrochlorin + NADH + 2 H(+) [RHEA:15613]
